UDP-N-acetyl-alpha-D-glucosamine biosynthesis in Streptomyces kanamyceticus

Class: Nucleotide-sugar biosynthesis. Proteins placed by automatic annotation (unreviewed entries).

Sub-pathway: UDP-N-acetyl-alpha-D-glucosamine from N-acetyl-alpha-D-glucosamine 1-phosphate
Step 1 of 1: UDP-N-acetylglucosamine diphosphorylase (EC 2.7.7.23); glucosamine-1-phosphate N-acetyltransferase (EC 2.3.1.157). Genes: glmU (CP970_25740, A0A5J6GHB1)
  N-acetyl-alpha-D-glucosamine 1-phosphate + UTP + H(+) = UDP-N-acetyl-alpha-D-glucosamine + diphosphate [RHEA:13509]
  alpha-D-glucosamine 1-phosphate + acetyl-CoA = N-acetyl-alpha-D-glucosamine 1-phosphate + CoA + H(+) [RHEA:13725]
